# RNA processing > organelle machinery > RNA modification > C-to-U RNA editing > PPR-type RNA editing factor activities > RNA editing factor (MEF20)

Organism: Lotus japonicus
Source: MapMan bin assignment (PLAZA 5.0)

Genes assigned to this bin (1):
- Lj3g0017000

Identifier: 16.11.3.3.4.15
Parent bin: RNA processing > organelle machinery > RNA modification > C-to-U RNA editing > PPR-type RNA editing factor activities
